Organism: Parageobacillus caldoxylosilyticus NBRC 107762. Proteins placed by automatic annotation (unreviewed entries).

Sub-pathway: L-leucine from 3-methyl-2-oxobutanoate
Step 1 of 4: 2-isopropylmalate synthase (EC 2.3.3.13). Genes: leuA (GCA01S_002_00610, A0A023DA65)
  3-methyl-2-oxobutanoate + acetyl-CoA + H2O = (2S)-2-isopropylmalate + CoA + H(+) [RHEA:21524]
Step 2 of 4: 3-isopropylmalate dehydratase (EC 4.2.1.33). Genes: leuD (GCA01S_002_00580, A0A023DA78), leuC (GCA01S_002_00590, A0A023DBD3)
  (2R,3S)-3-isopropylmalate = (2S)-2-isopropylmalate [RHEA:32287]
Step 3 of 4: 3-isopropylmalate dehydrogenase (EC 1.1.1.85). Genes: leuB (GCA01S_002_00600, A0A023DAY3)
  (2R,3S)-3-isopropylmalate + NAD(+) = 4-methyl-2-oxopentanoate + CO2 + NADH [RHEA:32271]
Step 4 of 4: branched-chain-amino-acid transaminase (EC 2.6.1.42). Genes: ilvE (GCA01S_002_00650, A0A023DAY9)
  L-leucine + 2-oxoglutarate = 4-methyl-2-oxopentanoate + L-glutamate [RHEA:18321]
  L-valine + 2-oxoglutarate = 3-methyl-2-oxobutanoate + L-glutamate [RHEA:24813]
  L-isoleucine + 2-oxoglutarate = (S)-3-methyl-2-oxopentanoate + L-glutamate [RHEA:24801]

Pathway: L-leucine biosynthesis (amino-acid biosynthesis) in Parageobacillus caldoxylosilyticus NBRC 107762.
